Glycerophospholipid metabolism in Vibrio natriegens NBRC 15636 = ATCC 14048 = DSM 759 (part 2 of 2)
Subsystem of Vibrio-natriegens-ATCC_14048-M9 (27410/27410-group-assigment-12), a genome-scale metabolic model of Vibrio natriegens NBRC 15636 = ATCC 14048 = DSM 759. It holds 178 reactions and 22 genes.
The model file names no subsystems; reactions are grouped by the subsystem or pathway that their identifiers have in BiGG, VMH, KEGG or MetaCyc, so a group may be only a fragment of its pathway.

- Acetol + H+ + NADH → (R)-Propane-1,2-diol + NAD+ in the cytosol. Aldose reductase (acetol), no gene assigned.
- Sn-Glycero-3-phosphocholine + H2O → Choline + Glycerol 3-phosphate + H+ in the cytosol. Glycerophosphodiester phosphodiesterase (Glycerophosphocholine) (EC 3.1.4.46), encoded by WP_020334316.1 or WP_024373029.1.
- Dodecanoyl-ACP (n-C12:0ACP) + Glycerol 3-phosphate → 1-dodecanoyl-sn-glycerol 3-phosphate + Acyl carrier protein in the cytosol. Glycerol-3-phosphate acyltransferase (C12:0) (EC 2.3.1.15), encoded by WP_004406112.1 or WP_020334036.1 or (WP_004406112.1 and WP_020334036.1).
- Glycerol 3-phosphate + Myristoyl-ACP (n-C14:0ACP) → 1-tetradecanoyl-sn-glycerol 3-phosphate + Acyl carrier protein in the cytosol. Glycerol-3-phosphate acyltransferase (C14:0) (EC 2.3.1.15), encoded by WP_004406112.1 or WP_020334036.1 or (WP_004406112.1 and WP_020334036.1).
- Glycerol 3-phosphate + Cis-tetradec-7-enoyl-[acyl-carrier protein] (n-C14:1) → 1-tetradec-7-enoyl-sn-glycerol 3-phosphate + Acyl carrier protein in the cytosol. Glycerol-3-phosphate acyltransferase (C14:1) (EC 2.3.1.15), encoded by WP_004406112.1 or WP_020334036.1 or (WP_004406112.1 and WP_020334036.1).
- Glycerol 3-phosphate + Palmitoyl-ACP (n-C16:0ACP) → 1-hexadecanoyl-sn-glycerol 3-phosphate + Acyl carrier protein in the cytosol. Glycerol-3-phosphate acyltransferase (C16:0) (EC 2.3.1.15), encoded by WP_004406112.1 or WP_020334036.1 or (WP_004406112.1 and WP_020334036.1).
- Glycerol 3-phosphate + Cis-hexadec-9-enoyl-[acyl-carrier protein] (n-C16:1) → 1-hexadec-9-enoyl-sn-glycerol 3-phosphate + Acyl carrier protein in the cytosol. Glycerol-3-phosphate acyltransferase (C16:1) (EC 2.3.1.15), encoded by WP_004406112.1 or WP_020334036.1 or (WP_004406112.1 and WP_020334036.1).
- Glycerol 3-phosphate + Octadecanoyl-ACP (n-C18:0ACP) → 1-octadecanoyl-sn-glycerol 3-phosphate + Acyl carrier protein in the cytosol. Glycerol-3-phosphate acyltransferase (C18:0) (EC 2.3.1.15), encoded by WP_004406112.1 or WP_020334036.1 or (WP_004406112.1 and WP_020334036.1).
- Glycerol 3-phosphate + Cis-octadec-11-enoyl-[acyl-carrier protein] (n-C18:1) → 1-octadec-11-enoyl-sn-glycerol 3-phosphate + Acyl carrier protein in the cytosol. Glycerol-3-phosphate acyltransferase (C18:1) (EC 2.3.1.15), encoded by WP_004406112.1 or WP_020334036.1 or (WP_004406112.1 and WP_020334036.1).
- Glycerol 3-phosphate + NAD+ ⇌ Dihydroxyacetone phosphate + H+ + NADH in the cytosol. Glycerol-3-phosphate dehydrogenase (NAD) (EC 1.1.1.94), encoded by WP_014233865.1.
- Dihydroxyacetone phosphate + H+ + NADPH → Glycerol 3-phosphate + NADP+ in the cytosol. Glycerol-3-phosphate dehydrogenase (NADP) (EC 1.1.1.94), encoded by WP_020336194.1.
- Sn-Glycero-3-phosphocholine + H2O → Choline + Glycerol 3-phosphate + H+ in the periplasm. Glycerophosphodiester phosphodiesterase (Glycerophosphocholine) (EC 3.1.4.46), encoded by WP_020334316.1.
- Glycerophosphoserine + H2O → Glycerol 3-phosphate + H+ + L-Serine in the cytosol. Glycerophosphodiester phosphodiesterase (Glycerophosphoserine) (EC 3.1.4.46), encoded by WP_020334316.1 or WP_024373029.1.
- Glycerophosphoserine + H2O → Glycerol 3-phosphate + H+ + L-Serine in the periplasm. Glycerophosphodiester phosphodiesterase (Glycerophosphoserine) (EC 3.1.4.46), encoded by WP_020334316.1.
- Glycerophosphoglycerol + H2O → Glycerol + Glycerol 3-phosphate + H+ in the periplasm. Glycerophosphodiester phosphodiesterase (Glycerophosphoglycerol) (EC 3.1.4.46), encoded by WP_020334316.1.
- 2 Phosphatidylglycerol (didodecanoyl, n-C12:0) ⇌ Cardiolipin (tetradodecanoyl, n-C12:0) + Glycerol in the periplasm. Cardiolipin synthase (periplasmic, n-C12:0), encoded by WP_014231527.1 or WP_014233632.1.
- Cardiolipin (tetradodecanoyl, n-C12:0) + H2O → H+ + 1,2-didodecanoyl-sn-glycerol 3-phosphate + Phosphatidylglycerol (didodecanoyl, n-C12:0) in the periplasm. Cardiolipin hydrolase (periplasm, n-C12:0), no gene assigned.
- H2O + 1,2-didodecanoyl-sn-glycerol 3-phosphate → 1-dodecanoyl-sn-glycerol 3-phosphate + Dodecanoate (n-C12:0) + H+ in the periplasm. Phospholipase A2 (phosphatidate, n-C12:0) (periplasm) (EC 3.1.1.4), no gene assigned.
- 1-dodecanoyl-sn-glycerol 3-phosphate + H2O → Dodecanoate (n-C12:0) + Glycerol 3-phosphate + H+ in the periplasm. Lysophospholipase L1 (2-acylglycerophosphotidate, n-C12:0) (periplasm) (EC 3.1.1.5), encoded by WP_014234243.1.
- H2O + Phosphatidylglycerol (didodecanoyl, n-C12:0) → 2-Acyl-sn-glycero-3-phosphoglycerol (n-C12:0) + Dodecanoate (n-C12:0) + H+ in the periplasm. Phospholipase A1 (phosphatidylglycerol, n-C12:0) (periplasm), no gene assigned.
- 2 Phosphatidylglycerol (ditetradecanoyl, n-C14:0) ⇌ Cardiolipin (tetratetradecanoyl, n-C14:0) + Glycerol in the periplasm. Cardiolipin synthase (periplasmic, n-C14:0), encoded by WP_014231527.1 or WP_014233632.1.
- Cardiolipin (tetratetradecanoyl, n-C14:0) + H2O → H+ + 1,2-ditetradecanoyl-sn-glycerol 3-phosphate + Phosphatidylglycerol (ditetradecanoyl, n-C14:0) in the periplasm. Cardiolipin hydrolase (periplasm, n-C14:0), no gene assigned.
- H2O + 1,2-ditetradecanoyl-sn-glycerol 3-phosphate → 1-tetradecanoyl-sn-glycerol 3-phosphate + H+ + Tetradecanoate (n-C14:0) in the periplasm. Phospholipase A2 (phosphatidate, n-C14:0) (periplasm) (EC 3.1.1.4), no gene assigned.
- 1-tetradecanoyl-sn-glycerol 3-phosphate + H2O → Glycerol 3-phosphate + H+ + Tetradecanoate (n-C14:0) in the periplasm. Lysophospholipase L1 (2-acylglycerophosphotidate, n-C14:0) (periplasm) (EC 3.1.1.5), encoded by WP_014234243.1.
- H2O + Phosphatidylglycerol (ditetradecanoyl, n-C14:0) → 2-Acyl-sn-glycero-3-phosphoglycerol (n-C14:0) + H+ + Tetradecanoate (n-C14:0) in the periplasm. Phospholipase A1 (phosphatidylglycerol, n-C14:0) (periplasm), no gene assigned.
- 2 Phosphatidylglycerol (ditetradec-7-enoyl, n-C14:1) ⇌ Cardiolipin (tetratetradec-7-enoyl, n-C14:1) + Glycerol in the periplasm. Cardiolipin synthase (periplasmic, n-C14:1), encoded by WP_014231527.1 or WP_014233632.1.
- Cardiolipin (tetratetradec-7-enoyl, n-C14:1) + H2O → H+ + 1,2-ditetradec-7-enoyl-sn-glycerol 3-phosphate + Phosphatidylglycerol (ditetradec-7-enoyl, n-C14:1) in the periplasm. Cardiolipin hydrolase (periplasm, n-C14:1), no gene assigned.
- H2O + 1,2-ditetradec-7-enoyl-sn-glycerol 3-phosphate → 1-tetradec-7-enoyl-sn-glycerol 3-phosphate + H+ + Tetradecenoate (n-C14:1) in the periplasm. Phospholipase A2 (phosphatidate, n-C14:1) (periplasm) (EC 3.1.1.4), no gene assigned.
- 1-tetradec-7-enoyl-sn-glycerol 3-phosphate + H2O → Glycerol 3-phosphate + H+ + Tetradecenoate (n-C14:1) in the periplasm. Lysophospholipase L1 (2-acylglycerophosphotidate, n-C14:1) (periplasm) (EC 3.1.1.5), encoded by WP_014234243.1.
- H2O + Phosphatidylglycerol (ditetradec-7-enoyl, n-C14:1) → 2-Acyl-sn-glycero-3-phosphoglycerol (n-C14:1) + H+ + Tetradecenoate (n-C14:1) in the periplasm. Phospholipase A1 (phosphatidylglycerol, n-C14:1) (periplasm), no gene assigned.
- 2 Phosphatidylglycerol (dihexadecanoyl, n-C16:0) ⇌ Cardiolipin (tetrahexadecanoyl, n-C16:0) + Glycerol in the periplasm. Cardiolipin synthase (periplasmic, n-C16:0), encoded by WP_014231527.1 or WP_014233632.1.
- Cardiolipin (tetrahexadecanoyl, n-C16:0) + H2O → H+ + 1,2-dihexadecanoyl-sn-glycerol 3-phosphate + Phosphatidylglycerol (dihexadecanoyl, n-C16:0) in the periplasm. Cardiolipin hydrolase (periplasm, n-C16:0), no gene assigned.
- H2O + 1,2-dihexadecanoyl-sn-glycerol 3-phosphate → 1-hexadecanoyl-sn-glycerol 3-phosphate + H+ + Hexadecanoate (n-C16:0) in the periplasm. Phospholipase A2 (phosphatidate, n-C16:0) (periplasm) (EC 3.1.1.4), no gene assigned.
- 1-hexadecanoyl-sn-glycerol 3-phosphate + H2O → Glycerol 3-phosphate + H+ + Hexadecanoate (n-C16:0) in the periplasm. Lysophospholipase L1 (2-acylglycerophosphotidate, n-C16:0) (periplasm) (EC 3.1.1.5), encoded by WP_014234243.1.
- H2O + Phosphatidylglycerol (dihexadecanoyl, n-C16:0) → 2-Acyl-sn-glycero-3-phosphoglycerol (n-C16:0) + H+ + Hexadecanoate (n-C16:0) in the periplasm. Phospholipase A1 (phosphatidylglycerol, n-C16:0) (periplasm), no gene assigned.
- 2 Phosphatidylglycerol (dihexadec-9-enoyl, n-C16:1) ⇌ Cardiolipin (tetrahexadec-9-enoyl, n-C16:1) + Glycerol in the periplasm. Cardiolipin synthase (periplasmic, n-C16:1), encoded by WP_014231527.1 or WP_014233632.1.
- Cardiolipin (tetrahexadec-9-enoyl, n-C16:1) + H2O → H+ + 1,2-dihexadec-9-enoyl-sn-glycerol 3-phosphate + Phosphatidylglycerol (dihexadec-9-enoyl, n-C16:1) in the periplasm. Cardiolipin hydrolase (periplasm, n-C16:1), no gene assigned.
- H2O + 1,2-dihexadec-9-enoyl-sn-glycerol 3-phosphate → 1,2-Diacyl-sn-glycerol (dihexadec-9-enoyl, n-C16:1) + Phosphate in the periplasm. Phosphatidate phosphatase (periplasmic, n-C16:1), encoded by WP_024372613.1.
- H2O + 1,2-dihexadec-9-enoyl-sn-glycerol 3-phosphate → 1-hexadec-9-enoyl-sn-glycerol 3-phosphate + H+ + Hexadecenoate (n-C16:1) in the periplasm. Phospholipase A2 (phosphatidate, n-C16:1) (periplasm), no gene assigned.
- 1-hexadec-9-enoyl-sn-glycerol 3-phosphate + H2O → Glycerol 3-phosphate + H+ + Hexadecenoate (n-C16:1) in the periplasm. Lysophospholipase L1 (2-acylglycerophosphotidate, n-C16:1) (periplasm), encoded by WP_014234243.1.
- H2O + Phosphatidylglycerol (dihexadec-9-enoyl, n-C16:1) → 2-Acyl-sn-glycero-3-phosphoglycerol (n-C16:1) + H+ + Hexadecenoate (n-C16:1) in the periplasm. Phospholipase A1 (phosphatidylglycerol, n-C16:1) (periplasm), no gene assigned.
- 2 Phosphatidylglycerol (dioctadecanoyl, n-C18:0) ⇌ Cardiolipin (tetraoctadecanoyl, n-C18:0) + Glycerol in the periplasm. Cardiolipin synthase (periplasmic, n-C18:0), encoded by WP_014231527.1 or WP_014233632.1.
- Cardiolipin (tetraoctadecanoyl, n-C18:0) + H2O → H+ + 1,2-dioctadecanoyl-sn-glycerol 3-phosphate + Phosphatidylglycerol (dioctadecanoyl, n-C18:0) in the periplasm. Cardiolipin hydrolase (periplasm, n-C18:0), no gene assigned.
- H2O + 1,2-dioctadecanoyl-sn-glycerol 3-phosphate → 1-octadecanoyl-sn-glycerol 3-phosphate + H+ + Octadecanoate (n-C18:0) in the periplasm. Phospholipase A2 (phosphatidate, n-C18:0) (periplasm) (EC 3.1.1.4), no gene assigned.
- 1-octadecanoyl-sn-glycerol 3-phosphate + H2O → Glycerol 3-phosphate + H+ + Octadecanoate (n-C18:0) in the periplasm. Lysophospholipase L1 (2-acylglycerophosphotidate, n-C18:0) (periplasm) (EC 3.1.1.5), encoded by WP_014234243.1.
- H2O + Phosphatidylglycerol (dioctadecanoyl, n-C18:0) → 2-Acyl-sn-glycero-3-phosphoglycerol (n-C18:0) + H+ + Octadecanoate (n-C18:0) in the periplasm. Phospholipase A1 (phosphatidylglycerol, n-C18:0) (periplasm), no gene assigned.
- 2 Phosphatidylglycerol (dioctadec-11-enoyl, n-C18:1) ⇌ Cardiolipin (tetraoctadec-11-enoyl, n-C18:1) + Glycerol in the periplasm. Cardiolipin synthase (periplasmic, n-C18:1), encoded by WP_014231527.1 or WP_014233632.1.
- Cardiolipin (tetraoctadec-11-enoyl, n-C18:1) + H2O → H+ + 1,2-dioctadec-11-enoyl-sn-glycerol 3-phosphate + Phosphatidylglycerol (dioctadec-11-enoyl, n-C18:1) in the periplasm. Cardiolipin hydrolase (periplasm, n-C18:1), no gene assigned.
- H2O + 1,2-dioctadec-11-enoyl-sn-glycerol 3-phosphate → 1,2-Diacyl-sn-glycerol (dioctadec-11-enoyl, n-C18:1) + Phosphate in the periplasm. Phosphatidate phosphatase (periplasmic, n-C18:1), encoded by WP_024372613.1.
- H2O + 1,2-dioctadec-11-enoyl-sn-glycerol 3-phosphate → 1-octadec-11-enoyl-sn-glycerol 3-phosphate + H+ + Octadecenoate (n-C18:1) in the periplasm. Phospholipase A2 (phosphatidate, n-C18:1) (periplasm), no gene assigned.
- 1-octadec-11-enoyl-sn-glycerol 3-phosphate + H2O → Glycerol 3-phosphate + H+ + Octadecenoate (n-C18:1) in the periplasm. Lysophospholipase L1 (2-acylglycerophosphotidate, n-C18:1) (periplasm), encoded by WP_014234243.1.
- H2O + Phosphatidylglycerol (dioctadec-11-enoyl, n-C18:1) → 2-Acyl-sn-glycero-3-phosphoglycerol (n-C18:1) + H+ + Octadecenoate (n-C18:1) in the periplasm. Phospholipase A1 (phosphatidylglycerol, n-C18:1) (periplasm), no gene assigned.
- Sn-Glycero-3-phospho-1-inositol + H2O → Glycerol 3-phosphate + H+ + Myo-Inositol in the cytosol. Glycerophosphodiester phosphodiesterase (Glycerophosphoinositol) (EC 3.1.4.44), encoded by WP_020334316.1 or WP_024373029.1.
- Sn-Glycero-3-phospho-1-inositol + H2O → Glycerol 3-phosphate + H+ + Myo-Inositol in the periplasm. Glycerophosphodiester phosphodiesterase (Glycerophosphoinositol) (EC 3.1.4.44), encoded by WP_020334316.1.
- 2-Acyl-sn-glycero-3-phosphoethanolamine (n-C12:0) + H2O → Dodecanoate (n-C12:0) + Sn-Glycero-3-phosphoethanolamine + H+ in the cytosol. Lysophospholipase L2 (2-acylglycerophosphoethanolamine, n-C12:0), encoded by WP_020334054.1.
- Sn-Glycero-3-phosphoethanolamine + H2O → Ethanolamine + Glycerol 3-phosphate + H+ in the cytosol. Glycerophosphodiester phosphodiesterase (Glycerophosphoethanolamine) (EC 3.1.4.46), encoded by WP_020334316.1 or WP_024373029.1.
- 2-Acyl-sn-glycero-3-phosphoethanolamine (n-C14:0) + H2O → Sn-Glycero-3-phosphoethanolamine + H+ + Tetradecanoate (n-C14:0) in the cytosol. Lysophospholipase L2 (2-acylglycerophosphoethanolamine, n-C14:0), encoded by WP_020334054.1.
- 2-Acyl-sn-glycero-3-phosphoethanolamine (n-C14:1) + H2O → Sn-Glycero-3-phosphoethanolamine + H+ + Tetradecenoate (n-C14:1) in the cytosol. Lysophospholipase L2 (2-acylglycerophosphoethanolamine, n-C14:1), encoded by WP_020334054.1.
- 2-Acyl-sn-glycero-3-phosphoethanolamine (n-C16:0) + H2O → Sn-Glycero-3-phosphoethanolamine + H+ + Hexadecanoate (n-C16:0) in the cytosol. Lysophospholipase L2 (2-acylglycerophosphoethanolamine, n-C16:0) (EC 3.1.1.5), encoded by WP_020334054.1.
- 2-Acyl-sn-glycero-3-phosphoethanolamine (n-C16:1) + H2O → Sn-Glycero-3-phosphoethanolamine + H+ + Hexadecenoate (n-C16:1) in the cytosol. Lysophospholipase L2 (2-acylglycerophosphoethanolamine, n-C16:1), encoded by WP_020334054.1.
- 2-Acyl-sn-glycero-3-phosphoethanolamine (n-C18:0) + H2O → Sn-Glycero-3-phosphoethanolamine + H+ + Octadecanoate (n-C18:0) in the cytosol. Lysophospholipase L2 (2-acylglycerophosphoethanolamine, n-C18:0) (EC 3.1.1.5), encoded by WP_020334054.1.
- 2-Acyl-sn-glycero-3-phosphoethanolamine (n-C18:1) + H2O → Sn-Glycero-3-phosphoethanolamine + H+ + Octadecenoate (n-C18:1) in the cytosol. Lysophospholipase L2 (2-acylglycerophosphoethanolamine, n-C18:1), encoded by WP_020334054.1.
- 2-Acyl-sn-glycero-3-phosphoglycerol (n-C12:0) + H2O → Dodecanoate (n-C12:0) + Glycerophosphoglycerol + H+ in the cytosol. Lysophospholipase L2 (2-acylglycerophosphoglycerol, n-C12:0), encoded by WP_020334054.1.
- Glycerophosphoglycerol + H2O → Glycerol + Glycerol 3-phosphate + H+ in the cytosol. Glycerophosphodiester phosphodiesterase (Glycerophosphoglycerol) (EC 3.1.4.46), encoded by WP_020334316.1 or WP_024373029.1.
- 2-Acyl-sn-glycero-3-phosphoglycerol (n-C14:0) + H2O → Glycerophosphoglycerol + H+ + Tetradecanoate (n-C14:0) in the cytosol. Lysophospholipase L2 (2-acylglycerophosphoglycerol, n-C14:0), encoded by WP_020334054.1.
- 2-Acyl-sn-glycero-3-phosphoglycerol (n-C14:1) + H2O → Glycerophosphoglycerol + H+ + Tetradecenoate (n-C14:1) in the cytosol. Lysophospholipase L2 (2-acylglycerophosphoglycerol, n-C14:1), encoded by WP_020334054.1.
- 2-Acyl-sn-glycero-3-phosphoglycerol (n-C16:0) + H2O → Glycerophosphoglycerol + H+ + Hexadecanoate (n-C16:0) in the cytosol. Lysophospholipase L2 (2-acylglycerophosphoglycerol, n-C16:0), encoded by WP_020334054.1.
- 2-Acyl-sn-glycero-3-phosphoglycerol (n-C16:1) + H2O → Glycerophosphoglycerol + H+ + Hexadecenoate (n-C16:1) in the cytosol. Lysophospholipase L2 (2-acylglycerophosphoglycerol, n-C16:1), encoded by WP_020334054.1.
- 2-Acyl-sn-glycero-3-phosphoglycerol (n-C18:0) + H2O → Glycerophosphoglycerol + H+ + Octadecanoate (n-C18:0) in the cytosol. Lysophospholipase L2 (2-acylglycerophosphoglycerol, n-C18:0), encoded by WP_020334054.1.
- 2-Acyl-sn-glycero-3-phosphoglycerol (n-C18:1) + H2O → Glycerophosphoglycerol + H+ + Octadecenoate (n-C18:1) in the cytosol. Lysophospholipase L2 (2-acylglycerophosphoglycerol, n-C18:1), encoded by WP_020334054.1.
- H2O + Phosphatidylglycerophosphate (didodecanoyl, n-C12:0) → Phosphatidylglycerol (didodecanoyl, n-C12:0) + Phosphate in the periplasm. Phosphatidylglycerol phosphate phosphatase (periplasm, n-C14:0) (EC 3.1.3.27), encoded by WP_020333702.1 or WP_024372613.1.
- H2O + Phosphatidylglycerophosphate (ditetradecanoyl, n-C14:0) → Phosphatidylglycerol (ditetradecanoyl, n-C14:0) + Phosphate in the periplasm. Phosphatidylglycerol phosphate phosphatase (periplasm, n-C14:0), encoded by WP_020333702.1 or WP_024372613.1.
- H2O + Phosphatidylglycerophosphate (ditetradec-7-enoyl, n-C14:1) → Phosphatidylglycerol (ditetradec-7-enoyl, n-C14:1) + Phosphate in the periplasm. Phosphatidylglycerol phosphate phosphatase (periplasm, n-C14:1), encoded by WP_020333702.1 or WP_024372613.1.
- H2O + Phosphatidylglycerophosphate (dihexadecanoyl, n-C16:0) → Phosphatidylglycerol (dihexadecanoyl, n-C16:0) + Phosphate in the periplasm. Phosphatidylglycerol phosphate phosphatase (periplasm, n-C16:0) (EC 3.1.3.27), encoded by WP_020333702.1 or WP_024372613.1.
- H2O + Phosphatidylglycerophosphate (dihexadec-9-enoyl, n-C16:1) → Phosphatidylglycerol (dihexadec-9-enoyl, n-C16:1) + Phosphate in the periplasm. Phosphatidylglycerol phosphate phosphatase (periplasm, n-C16:1) (EC 3.1.3.27), encoded by WP_020333702.1 or WP_024372613.1.
- H2O + Phosphatidylglycerophosphate (dioctadecanoyl, n-C18:0) → Phosphatidylglycerol (dioctadecanoyl, n-C18:0) + Phosphate in the periplasm. Phosphatidylglycerol phosphate phosphatase (periplasm, n-C18:0) (EC 3.1.3.27), encoded by WP_020333702.1 or WP_024372613.1.
- H2O + Phosphatidylglycerophosphate (dioctadec-11-enoyl, n-C18:1) → Phosphatidylglycerol (dioctadec-11-enoyl, n-C18:1) + Phosphate in the periplasm. Phosphatidylglycerol phosphate phosphatase (periplasm, n-C18:1) (EC 3.1.3.27), encoded by WP_020333702.1 or WP_024372613.1.
- H2O + Phosphatidylethanolamine (didodecanoyl, n-C12:0) → 2-Acyl-sn-glycero-3-phosphoethanolamine (n-C12:0) + Dodecanoate (n-C12:0) + H+ in the periplasm. Phospholipase A1 (phosphatidylethanolamine, n-C12:0) (periplasm), no gene assigned.
- H2O + Phosphatidylethanolamine (ditetradecanoyl, n-C14:0) → 2-Acyl-sn-glycero-3-phosphoethanolamine (n-C14:0) + H+ + Tetradecanoate (n-C14:0) in the periplasm. Phospholipase A1 (phosphatidylethanolamine, n-C14:0) (periplasm), no gene assigned.
- H2O + Phosphatidylethanolamine (ditetradec-7-enoyl, n-C14:1) → 2-Acyl-sn-glycero-3-phosphoethanolamine (n-C14:1) + H+ + Tetradecenoate (n-C14:1) in the periplasm. Phospholipase A1 (phosphatidylethanolamine, n-C14:1) (periplasm), no gene assigned.
- H2O + Phosphatidylethanolamine (dihexadec-9enoyl, n-C16:1) → 2-Acyl-sn-glycero-3-phosphoethanolamine (n-C16:1) + H+ + Hexadecenoate (n-C16:1) in the periplasm. Phospholipase A1 (phosphatidylethanolamine, n-C16:1) (periplasm), no gene assigned.
- H2O + Phosphatidylethanolamine (dioctadec-11-enoyl, n-C18:1) → 2-Acyl-sn-glycero-3-phosphoethanolamine (n-C18:1) + H+ + Octadecenoate (n-C18:1) in the periplasm. Phospholipase A1 (phosphatidylethanolamine, n-C18:1) (periplasm), no gene assigned.
- H2O + Phosphatidylethanolamine (dihexadecanoyl, n-C16:0) → 1-Acyl-sn-glycero-3-phosphoethanolamine (n-C16:0) + H+ + Hexadecanoate (n-C16:0) in the periplasm. Phospholipase A2 (phosphatidylethanolamine, n-C16:0) (periplasm), no gene assigned.
- 1-Acyl-sn-glycero-3-phosphoethanolamine (n-C16:0) + H2O → Sn-Glycero-3-phosphoethanolamine + H+ + Hexadecanoate (n-C16:0) in the periplasm. Lysophospholipase L1 (2-acylglycerophosphoethanolamine, n-C16:0) (periplasm), encoded by WP_014234243.1.
- Sn-Glycero-3-phosphoethanolamine + H2O → Ethanolamine + Glycerol 3-phosphate + H+ in the periplasm. Glycerophosphodiester phosphodiesterase (Glycerophosphoethanolamine) (EC 3.1.4.46), encoded by WP_020334316.1.
- H2O + Phosphatidylethanolamine (dioctadecanoyl, n-C18:0) → 1-Acyl-sn-glycero-3-phosphoethanolamine (n-C18:0) + H+ + Octadecanoate (n-C18:0) in the periplasm. Phospholipase A2 (phosphatidylethanolamine, n-C18:0) (periplasm), no gene assigned.
- 1-Acyl-sn-glycero-3-phosphoethanolamine (n-C18:0) + H2O → Sn-Glycero-3-phosphoethanolamine + H+ + Octadecanoate (n-C18:0) in the periplasm. Lysophospholipase L1 (2-acylglycerophosphoethanolamine, n-C18:0) (periplasm), encoded by WP_014234243.1.